# RNA processing > pre-mRNA splicing > U2-type-intron-specific major spliceosome > U5 small nuclear ribonucleoprotein particle (snRNP) > protein factor (PRPF6/PRP1/STA1)

Organism: Citrus clementina
Source: MapMan bin assignment (PLAZA 5.0)

Genes assigned to this bin (2):
- LOC18047129 (protein STABILIZED1)
- LOC18052649 (protein STABILIZED1)

Identifier: 16.2.1.4.5
Parent bin: RNA processing > pre-mRNA splicing > U2-type-intron-specific major spliceosome > U5 small nuclear ribonucleoprotein particle (snRNP)
